D-alanine biosynthesis in Methylobacterium terrae

Class: Amino-acid biosynthesis. Proteins placed by automatic annotation (unreviewed entries).

Sub-pathway: D-alanine from L-alanine
Step 1 of 1: alanine racemase (EC 5.1.1.1). Genes: alr (DK419_08345, A0A2U8WX03)
  L-alanine = D-alanine [RHEA:20249]
